Organism: Polioptila caerulea. Proteins placed by automatic annotation (unreviewed entries).

Member: ribonucleoside-diphosphate reductase (EC 1.17.4.1). Genes: Rrm1_0 (POLCAE_R05887, A0A7K5EHM1)
  a 2'-deoxyribonucleoside 5'-diphosphate + [thioredoxin]-disulfide + H2O = a ribonucleoside 5'-diphosphate + [thioredoxin]-dithiol [RHEA:23252]

Pathway: DNA replication (genetic information processing) in Polioptila caerulea.
